Chromatin organisation > post-translational histone modification > histone lysine methylation > histone methylation reader activities > histone H3K9 methylation reader (AGDP1)
Erigeron canadensis, MapMan bin assignment (PLAZA 5.0)

Identifier: 12.3.3.9.1
Parent bin: Chromatin organisation > post-translational histone modification > histone lysine methylation > histone methylation reader activities

Genes assigned to this bin (2):
- ECA246G1254
- ECA233G3045
